Aminoacyl-tRNA biosynthesis - Archaeon GW2011_AR10
KEGG pathway agw00970
Organism: Archaeon GW2011_AR10 (Prokaryotes > Archaea > unclassified Archaea)
Genes are placed on KEGG's reference pathway by orthology. The organism may not use every step.
Class: Genetic Information Processing > Translation

Reactions
  L-Tyrosine => L-Tyrosyl-tRNA(Tyr). ATP + L-Tyrosine + tRNA(Tyr) <=> AMP + Diphosphate + L-Tyrosyl-tRNA(Tyr) (R02918, EC 6.1.1.1). Catalysed by tyrosyl-tRNA synthetase: QT03_C0001G0432.
  L-Alanine => L-Alanyl-tRNA. ATP + L-Alanine + tRNA(Ala) <=> AMP + Diphosphate + L-Alanyl-tRNA (R03038, EC 6.1.1.7). Catalysed by alanyl-tRNA synthetase: QT03_C0001G0204.
  L-Arginine => L-Arginyl-tRNA(Arg). ATP + L-Arginine + tRNA(Arg) <=> AMP + Diphosphate + L-Arginyl-tRNA(Arg) (R03646, EC 6.1.1.19). Catalysed by arginyl-tRNA synthetase: QT03_C0001G0209.
  L-Asparaginyl-tRNA(Asn) => L-Aspartyl-tRNA(Asn). L-Asparaginyl-tRNA(Asn) + L-Glutamate + Orthophosphate + ADP <=> L-Aspartyl-tRNA(Asn) + L-Glutamine + ATP + H2O (R04212, EC 6.3.5.6). Catalysed by aspartyl-tRNA(Asn)/glutamyl-tRNA(Gln) amidotransferase subunit A: QT03_C0001G0045; aspartyl-tRNA(Asn)/glutamyl-tRNA(Gln) amidotransferase subunit B: QT03_C0001G0047; aspartyl-tRNA(Asn)/glutamyl-tRNA(Gln) amidotransferase subunit C: gatC (QT03_C0001G0044).
  L-Cysteine => L-Cysteinyl-tRNA(Cys). ATP + L-Cysteine + tRNA(Cys) <=> AMP + Diphosphate + L-Cysteinyl-tRNA(Cys) (R03650, EC 6.1.1.16). Catalysed by cysteinyl-tRNA synthetase: cysS (QT03_C0001G0427).
  Glutaminyl-tRNA => L-Glutamyl-tRNA(Gln). Glutaminyl-tRNA + L-Glutamate + Orthophosphate + ADP <=> L-Glutamyl-tRNA(Gln) + L-Glutamine + ATP + H2O (R03905, EC 6.3.5.7). Catalysed by aspartyl-tRNA(Asn)/glutamyl-tRNA(Gln) amidotransferase subunit A: QT03_C0001G0045; aspartyl-tRNA(Asn)/glutamyl-tRNA(Gln) amidotransferase subunit B: QT03_C0001G0047; aspartyl-tRNA(Asn)/glutamyl-tRNA(Gln) amidotransferase subunit C: gatC; glutamyl-tRNA(Gln) amidotransferase subunit E: QT03_C0001G0060; glutamyl-tRNA(Gln) amidotransferase subunit D: QT03_C0001G0071, QT03_C0001G0072.
  Glycine => Glycyl-tRNA(Gly). ATP + Glycine + tRNA(Gly) <=> AMP + Diphosphate + Glycyl-tRNA(Gly) (R03654, EC 6.1.1.14). Catalysed by glycyl-tRNA synthetase: QT03_C0001G0032.
  L-Histidine => L-Histidyl-tRNA(His). ATP + L-Histidine + tRNA(His) <=> AMP + Diphosphate + L-Histidyl-tRNA(His) (R03655, EC 6.1.1.21). Catalysed by histidyl-tRNA synthetase: hisS (QT03_C0001G0767).
  L-Isoleucine => L-Isoleucyl-tRNA(Ile). ATP + L-Isoleucine + tRNA(Ile) <=> AMP + Diphosphate + L-Isoleucyl-tRNA(Ile) (R03656, EC 6.1.1.5). Catalysed by isoleucyl-tRNA synthetase: QT03_C0001G0155.
  L-Leucine => L-Leucyl-tRNA. ATP + L-Leucine + tRNA(Leu) <=> AMP + Diphosphate + L-Leucyl-tRNA (R03657, EC 6.1.1.4). Catalysed by leucyl-tRNA synthetase: QT03_C0001G0208.
  L-Lysine => L-Lysyl-tRNA. ATP + L-Lysine + tRNA(Lys) <=> AMP + Diphosphate + L-Lysyl-tRNA (R03658, EC 6.1.1.6). Catalysed by lysyl-tRNA synthetase, class I: QT03_C0001G1096.
  L-Methionine => L-Methionyl-tRNA. ATP + L-Methionine + tRNA(Met) <=> AMP + Diphosphate + L-Methionyl-tRNA (R03659, EC 6.1.1.10). Catalysed by methionyl-tRNA synthetase: metG (QT03_C0001G1332).
  L-Methionyl-tRNA + 10-Formyltetrahydrofolate <=> Tetrahydrofolate + N-Formylmethionyl-tRNA (R03940, EC 2.1.2.9). Catalysed by methionyl-tRNA formyltransferase: QT03_C0001G0664.
  L-Phenylalanine => L-Phenylalanyl-tRNA(Phe). ATP + L-Phenylalanine + tRNA(Phe) <=> AMP + Diphosphate + L-Phenylalanyl-tRNA(Phe) (R03660, EC 6.1.1.20). Catalysed by phenylalanyl-tRNA synthetase alpha chain: pheS (QT03_C0001G1257); phenylalanyl-tRNA synthetase beta chain: QT03_C0001G1256.
  L-Proline => L-Prolyl-tRNA(Pro). ATP + L-Proline + tRNA(Pro) <=> AMP + Diphosphate + L-Prolyl-tRNA(Pro) (R03661, EC 6.1.1.15). Catalysed by prolyl-tRNA synthetase: QT03_C0001G0086.
  L-Serine => L-Seryl-tRNA(Ser). ATP + L-Serine + tRNA(Ser) <=> AMP + Diphosphate + L-Seryl-tRNA(Ser) (R03662, EC 6.1.1.11). Catalysed by seryl-tRNA synthetase: serS (QT03_C0001G1079).
  L-Threonine => L-Threonyl-tRNA(Thr). ATP + L-Threonine + tRNA(Thr) <=> AMP + Diphosphate + L-Threonyl-tRNA(Thr) (R03663, EC 6.1.1.3). Catalysed by threonyl-tRNA synthetase: QT03_C0001G1221.
  L-Tryptophan => L-Tryptophanyl-tRNA(Trp). ATP + L-Tryptophan + tRNA(Trp) <=> AMP + Diphosphate + L-Tryptophanyl-tRNA(Trp) (R03664, EC 6.1.1.2). Catalysed by tryptophanyl-tRNA synthetase: QT03_C0001G0177.
  L-Valine => L-Valyl-tRNA(Val). ATP + L-Valine + tRNA(Val) <=> AMP + Diphosphate + L-Valyl-tRNA(Val) (R03665, EC 6.1.1.9). Catalysed by valyl-tRNA synthetase: valS (QT03_C0001G0917).
  L-Aspartate => L-Aspartyl-tRNA(Asp). tRNA(Asp) + L-Aspartate + ATP <=> L-Aspartyl-tRNA(Asp) + Diphosphate + AMP (R05577, EC 6.1.1.12). Catalysed by aspartyl-tRNA synthetase: aspS (QT03_C0001G0043).
  L-Glutamate => L-Glutamyl-tRNA(Glu). tRNA(Glu) + L-Glutamate + ATP <=> L-Glutamyl-tRNA(Glu) + Diphosphate + AMP (R05578, EC 6.1.1.17). Catalysed by glutamyl-tRNA synthetase: gltX (QT03_C0001G0893).
  L-Serine => L-Seryl-tRNA(Sec). ATP + L-Serine + tRNA(Sec) <=> AMP + Diphosphate + L-Seryl-tRNA(Sec) (R08218, EC 6.1.1.11). Catalysed by seryl-tRNA synthetase: serS.

Other genes on the map
  QT03_C00011422: tRNA-Ala [K14218]
  QT03_C00011452: tRNA-Ala [K14218]
  QT03_C00011427: tRNA-Arg [K14219]
  QT03_C00011467: tRNA-Arg [K14219]
  QT03_C00011532: tRNA-Arg [K14219]
  QT03_C00011447: tRNA-Asn [K14220]
  QT03_C00011397: tRNA-Gln [K14223]
  QT03_C00011462: tRNA-Gln [K14223]
  QT03_C00011487: tRNA-Glu [K14224]
  QT03_C00011522: tRNA-Gly [K14225]
  QT03_C00011407: tRNA-Leu [K14228]
  QT03_C00011502: tRNA-Leu [K14228]
  QT03_C00011517: tRNA-Lys [K14229]
  QT03_C00011507: tRNA-Met [K14230]
  QT03_C00011402: tRNA-Pro [K14232]
  QT03_C00011387: tRNA-Thr [K14234]
  QT03_C00011477: tRNA-Thr [K14234]
  QT03_C00011482: tRNA-Arg [K14234]
  QT03_C00011492: tRNA-Thr [K14234]
  QT03_C00011437: tRNA-Trp [K14235]
  QT03_C00011442: tRNA-Leu [K14236]
  QT03_C00011412: tRNA-Val [K14237]
